Organism: Zea mays CML103
Source: MaizeGDB_E2P2_CML103 E2P2 pathway table (computationally predicted pathway/genome database)

Steps:
1. dehydroascorbate + 2 glutathione => L-ascorbate + glutathione disulfide (EC 1.8.5.1)
   enzyme: glutathione dehydrogenase (ascorbate), encoded by Zm00021ab094630, Zm00021ab121400, Zm00021ab165170, Zm00021ab167490, Zm00021ab262190, Zm00021ab270340, Zm00021ab284080, Zm00021ab288580, Zm00021ab343640, Zm00021ab362100, Zm00021ab418160, Zm00021ab418200
   follows step 4
2. 2 L-ascorbate + hydrogen peroxide + 2 H+ => 2 monodehydroascorbate radical + 2 H2O (EC 1.11.1.11)
   no enzyme is linked to this step in the database
   follows step 3
3. H+ + 2 monodehydroascorbate radical + NADPH => 2 L-ascorbate + NADP+ + 2 H+ (EC 1.6.5)
   no enzyme is linked to this step in the database
4. 2 monodehydroascorbate radical => L-ascorbate + dehydroascorbate + 2 H+ (spontaneous)
   follows step 2

Genes (12): Zm00021ab094630, Zm00021ab121400, Zm00021ab165170, Zm00021ab167490, Zm00021ab262190, Zm00021ab270340, Zm00021ab284080, Zm00021ab288580, Zm00021ab343640, Zm00021ab362100, Zm00021ab418160, Zm00021ab418200

Pathway name: ascorbate glutathione cycle

Identifier: PWY-2261
Synonyms: hydrogen peroxide detoxification
Pathway class: Reactive Oxygen Species Degradation
Evidence in the reference record: computational

Summary (from the reference record of this pathway):
Many metabolic processes, including respiration, photosynthetic electron transport and oxidation of glycolate in photorespiration, generate active oxygen species such as singleton oxygen and hydrogen peroxide. The toxic singleton oxygen and hydrogen peroxide can damage membrane lipids and certain enzymes and thus interrupt the cell function. The ascorbate-glutathione cycle scavenges hydrogen peroxide. In this cycle, ascorbate and glutathione are not consumed. They transfer reducing power from NADPH and reduce hydrogen peroxide to H2O. Hydrogen peroxide is reduced to H2O by ascorbate peroxidase using ascorbate, which generates monodehydroascorbate. Monodehydroascorbate is a radical. It can be reduced to ascorbate by monodehydroascorbate reductase. If not reduced rapidly, monodehydroascorbate is disproportionated into ascorbate and dehydroascorbate. Dehydroascorbate is reduced to ascorbate by dehydroascorbate reductase using reduced glutathione as the reducing agent. Oxidized glutathione is in-turn reduced by glutathione reductase using NADPH. The ascorbate-glutathione cycle presents in at least four different subcellular locations including the cytosol, chloroplast, mitochondrion and peroxisome. Studies of the Arabidopsis enzymes of the pathway show that the same set of enzymes, including ascorbate peroxidase, monodehydroascorbate reductase and glutathione reductase, are dual targeted to chloroplast and mitochondrion[PMID 12954611].
